Organism: Acer truncatum
Source: MapMan bin assignment (PLAZA 5.0)

Genes assigned to this bin (2):
- Atru.chr13.1015
- Atru.chr6.1255

MapMan bin: Protein homeostasis > ubiquitin-proteasome system > ubiquitin-fold protein deconjugation > SUMO deconjugation > protease (SPF)
Identifier: 19.2.3.2.2
Parent bin: Protein homeostasis > ubiquitin-proteasome system > ubiquitin-fold protein deconjugation > SUMO deconjugation
